Nitrate reduction (assimilation) in Actinophytocola algeriensis

Class: Nitrogen metabolism. Proteins placed by automatic annotation (unreviewed entries).

Member: assimilatory sulfite reductase (ferredoxin) (EC 1.8.7.1). Genes: FHR82_006088 (A0A7W7QA27)
  hydrogen sulfide + 6 oxidized [2Fe-2S]-[ferredoxin] + 3 H2O = sulfite + 6 reduced [2Fe-2S]-[ferredoxin] + 7 H(+) [RHEA:23132]
